pyruvate decarboxylation to acetyl CoA

Organism: Musa acuminata
Source: BananaCyc enzyme list, placed on PMN pathways by enzyme name (computationally predicted pathway/genome database)

Identifier: PYRUVDEHYD-PWY
Synonyms: pyruvate dehydrogenase complex; acetyl-CoA biosynthesis I (pyruvate dehydrogenase complex); pyruvic acid decarboxylation to acetyl CoA; pyruvate dehydrogenase system
Pathway class: Acetyl-CoA Biosynthesis; Carboxylic Acid Degradation
Part of: superpathway of acetyl-CoA biosynthesis; superpathway of cytosolic glycolysis (plants), pyruvate dehydrogenase and TCA cycle
Linked pathways: pyruvate -> Glycolysis; acetyl-CoA -> TCA cycle
Evidence in the reference record: experimental

Summary (from the reference record of this pathway):
General Information: 2-Oxo acid dehydrogenase complexes convert 2-oxo acids to the corresponding acyl-CoA derivatives in an irreversible reaction. Five members of this family are known at present, including the pyruvate dehydrogenase complex, the 2-oxoglutarate dehydrogenase complex, the branched-chain α-keto acid dehydrogenase complex, the glycine dehydrogenase complex, and the acetoin dehydrogenase complex. The 2-oxo acid dehydrogenase complexes share a common structure. They consist of three main components, namely a 2-oxo acid dehydrogenase (E1), a dihydrolipoamide acyltransferase (E2), and dihydrolipoamide dehydrogenase (E3). Plants have two forms of pyruvate dehydrogenase complex, one in the plastid and the other in the mitochondrion. The two complexes have distinct physiological roles. The plastid pyruvate dehydrogenase complex provides the main acetyl-CoA source for de novo fatty acid biosynthesis (fatty acid biosynthesis initiation I). The mitochondrial complex provides acetyl-CoA for the TCA cycle II (plants and fungi) cycle and NADH for oxidative phosphorylation. Both complexes are feedback inhibited by acetyl-CoA and NADH. However the two complexes differ in other aspects of enzyme characteristics. The mitochondrial complex but not the plastid one is regulated by phosphorylation. The plastid complex requires higher Mg2+ concentration and more alkaline pH for maximal enzyme activity [PMID 12631264].

Reaction steps:
1. coenzyme A + a [pyruvate dehydrogenase E2 protein] N6-S-acetyldihydrolipoyl-L-lysine => acetyl-CoA + a [pyruvate dehydrogenase E2 protein] N6-dihydrolipoyl-L-lysine (EC 2.3.1.12; RXN0-1133)
   enzyme: lipoate acetyltransferase, encoded by MA10_G09080, MA03_G18460, MA08_G17990, MA03_G07300, MA09_G08190
   follows step 3
2. a [pyruvate dehydrogenase E2 protein] N6-dihydrolipoyl-L-lysine + NAD+ => a [pyruvate dehydrogenase E2 protein] N6-lipoyl-L-lysine + NADH + H+ (EC 1.8.1.4; RXN0-1132)
   enzyme: dihydrolipoamide dehydrogenase, encoded by MA11_G12560, MA01_G11770, MA03_G12420, MA02_G03980
3. pyruvate + a [pyruvate dehydrogenase E2 protein] N6-lipoyl-L-lysine + H+ => a [pyruvate dehydrogenase E2 protein] N6-S-acetyldihydrolipoyl-L-lysine + CO2 (EC 1.2.4.1; RXN0-1134)
   enzyme: pyruvate:[dihydrolipoyllysine-residue acetyltransferase]-lipoyllysine 2-oxidoreductase, encoded by MA05_G21130, MA10_G29610, MA05_G27260, MA11_G20960, MA01_G11600, MA07_G05600, MA02_G14810, MA08_G08880, MA04_G26730, MA04_G26740, MA04_G26750, MA04_G38050, MA05_G02480

Genes (22): MA10_G09080, MA03_G18460, MA08_G17990, MA03_G07300, MA09_G08190, MA11_G12560, MA01_G11770, MA03_G12420, MA02_G03980, MA05_G21130, MA10_G29610, MA05_G27260, MA11_G20960, MA01_G11600, MA07_G05600, MA02_G14810, MA08_G08880, MA04_G26730, MA04_G26740, MA04_G26750, MA04_G38050, MA05_G02480
